LPS core biosynthesis in Nonomuraea terrae

Class: Bacterial outer membrane biogenesis. Proteins placed by automatic annotation (unreviewed entries).

Member: D-glycero-beta-D-manno-heptose 1-phosphate adenylyltransferase (EC 2.7.7.70). Genes: rfaE2 (E1286_21445, A0A4R4YMN9)
  D-glycero-beta-D-manno-heptose 1-phosphate + ATP + H(+) = ADP-D-glycero-beta-D-manno-heptose + diphosphate [RHEA:27465]
